Organism: Saccharomyces cerevisiae

Inferred computationally, by protein orthology, from the curated human pathway; names of forms and residue numbers follow that pathway's proteins.

Steps (the source gives no order):

(1) Dissociation of L13a from the 60s ribosomal subunit
Inputs: 60S ribosomal complex
Outputs: 60s ribosomal complex lacking L13a subunit + RPL16A(2-203)
Location: cytosol
Where:
  60S ribosomal complex = complex of RPL29(2-159), RPP2B(1-115), RPL9B(1-192), Ghost homologue of 5S rRNA, Homologues of RPL35, RPL26,RPL26L1, Homologues of RPL37, RPL5, RPP1A, RPP0, RPL8B(2-266), Ghost homologue of RPL34, Ghost homologue of 28S rRNA, RPL24A(1-157), RPL38(2-70), RPL10(2-214), RPL31B(1-125), RPL27A(1-136), RPL1A,B, Ghost homologue of RPL40, Homologues of RPL18A, RPL3(2-403), Homologues of RPL15, RPL30(1-115), RPL16A(2-203), RPL7A(1-248), RPL13B(1-211), Ghost homologue of RPL28, Homologues of RPL12, RPL17A, RPL28(2-148), RPL32(2-135), Ghost homologue of RPL37A, Homologues of RPL8, RPL39, Homologues of RPL19, RPL21A, RPL33A(1-110), Homologues of RPL18, Ghost homologue of RPL41, RPL11A(2-178), RPL36B(2-105), Ghost homologue of 5.8S rRNA, Ghost homologue of RPL22,RPL22L1, Homologues of RPL23, Homologues of RPL6, RPL36A,RPL36AL, Homologues of RPL4, RPL14B(2-215), RPL25(2-156)
  Homologues of RPL35 = any of RPL35A(2-123), RPL35B(2-123)
  RPL26,RPL26L1 = any of RPL26B(1-145), Homologues of RPL26L1
  Homologues of RPL26L1 = any of RPL26A(1-145), RPL26B(1-145)
  Homologues of RPL37 = any of RPL37 (RPL37A), RPL37 (RPL37B)
  RPL1A,B = any of RPL1A, RPL1B
  Homologues of RPL18A = any of RPL20A(1-176), RPL20B(1-176)
  Homologues of RPL15 = any of RPL15A(1-204), RPL15B(1-204)
  Homologues of RPL12 = any of RPL12A(1-165), RPL12B(1-165)
  Homologues of RPL8 = any of RPL2A(2-257), RPL2B(2-257)
  Homologues of RPL19 = any of RPL19A(1-196), RPL19B(1-196)
  Homologues of RPL18 = any of RPL18A(2-188), RPL18B(2-188)
  Homologues of RPL23 = any of RPL23A(1-140), RPL23B(1-140)
  Homologues of RPL6 = any of RPL6B(2-288), RPL6A(2-288)
  RPL36A,RPL36AL = any of RPL42A,B, Homologues of RPL36AL
  RPL42A,B = any of RPL42A(2-106), RPL42B(2-106)
  Homologues of RPL36AL = any of RPL42A(1-106), RPL42B(1-106)
  Homologues of RPL4 = any of RPL4A(2-427), RPL4B(2-427)
  60s ribosomal complex lacking L13a subunit = complex of RPL29(2-159), RPP2B(1-115), RPL9B(1-192), Ghost homologue of 5S rRNA, Homologues of RPL35, RPL26,RPL26L1, Homologues of RPL37, RPL5, RPP1A, RPP0, RPL8B(2-266), Ghost homologue of RPL34, Ghost homologue of 28S rRNA, RPL24A(1-157), RPL38(2-70), RPL10(2-214), RPL31B(1-125), RPL27A(1-136), RPL1A,B, Ghost homologue of RPL40, Homologues of RPL18A, RPL3(2-403), Homologues of RPL15, RPL30(1-115), RPL7A(1-248), RPL13B(1-211), Ghost homologue of RPL28, Homologues of RPL12, RPL17A, RPL28(2-148), RPL32(2-135), Ghost homologue of RPL37A, Homologues of RPL8, RPL39, Homologues of RPL19, RPL21A, RPL33A(1-110), Homologues of RPL18, Ghost homologue of RPL41, RPL11A(2-178), RPL36B(2-105), Ghost homologue of 5.8S rRNA, Ghost homologue of RPL22,RPL22L1, Homologues of RPL23, Homologues of RPL6, RPL36A,RPL36AL, Homologues of RPL4, RPL14B(2-215), RPL25(2-156)
PMID: 14567916

(2) Association of phospho-L13a with GAIT element of Ceruloplasmin mRNA
Inputs: phospho-RPL16A + 43S: Ceruloplasmin mRNA:eIF4F:eIF4B:eIF4H:PABP
Outputs: phospho-L13a associated wth the 3' UTR GAIT element of ceruloplasmin mRNA within the translation initiation complex
Location: cytosol
Where:
  phospho-RPL16A: with phosphorylated residue
  43S: Ceruloplasmin mRNA:eIF4F:eIF4B:eIF4H:PABP = complex of Ghost homologue of Ceruloplasmin mRNA, 43S complex, Homologues of EIF4B, eIF4F, Homologues of PABPC1, TIF3(2-248)
  43S complex = complex of TIF11, 40S ribosomal complex, eIF3 subunits complex, ternary complex
  40S ribosomal complex = complex of Homologues of RPS24, RPS10B(1-165), Homologues of RPS11, Homologues of RPS18, RPS20(2-119), Ghost homologue of 18S rRNA, Ghost homologue of RPS27A(77-156), Homologues of RPS28, Homologues of RPS16, Homologues of RPS19, Homologues of RPS6, Homologues of RPS17, RPS7A(1-194), RPS9B(2-194), RPS4X,RPS4Y1,RPS4Y2, RPS22A, RPS2(1-293), RPS26A(2-115), RPS5(1-204), RPS15(2-145), RPS14B(2-151), RPS21B(1-83), RPS12(2-132), Homologues of RPS8, Homologues of RPS25, RPS3(2-243), RPS13, RPS1B(2-264), RPS0A(2-295), Ghost homologue of FAU, RPS29A, RPS27,RPS27L, Homologues of RPS23
  Homologues of RPS24 = any of RPS24A(1-133), RPS24B(1-133)
  Homologues of RPS11 = any of RPS11A(2-158), RPS11B(2-158)
  Homologues of RPS18 = any of RPS18A(2-152), RPS18B(2-152)
  Homologues of RPS28 = any of RPS28B(1-69), RPS28A(1-69)
  Homologues of RPS16 = any of RPS16A(2-146), RPS16B(2-146)
  Homologues of RPS19 = any of RPS19A(2-145), RPS19B(2-145)
  Homologues of RPS6 = any of RPS6A(1-249), RPS6B(1-249)
  Homologues of RPS17 = any of RPS17A(2-135), RPS17B(2-135)
  RPS4X,RPS4Y1,RPS4Y2 = any of Homologues of RPS4X, Homologues of RPS4Y1
  Homologues of RPS4X = any of RPS4A(2-263), RPS4B(2-263)
  Homologues of RPS4Y1 = any of RPS4A(1-263), RPS4B(1-263)
  Homologues of RPS8 = any of RPS8A(2-208), RPS8B(2-208)
  Homologues of RPS25 = any of RPS25B(1-125), RPS25A(1-125)
  RPS27,RPS27L = any of RPS27B(2-84), Homologues of RPS27L
  Homologues of RPS27L = any of RPS27A(1-84), RPS27B(1-84)
  Homologues of RPS23 = any of RPS23A(2-143), RPS23B(2-143)
  eIF3 subunits complex = complex of TIF34, RPG1, TIF35, CSN9, PRT1, Ghost homologue of EIF3L, HCR1, Ghost homologue of EIF3K, NIP1, Ghost homologue of EIF3F, Ghost homologue of EIF3H, Ghost homologue of EIF3D, Ghost homologue of EIF3E
  ternary complex = complex of eIF2:GTP, Met-tRNAi
  eIF2:GTP = complex of EIF2S1:EIF2S2:EIF2S3, GTP
  EIF2S1:EIF2S2:EIF2S3 = complex of SUI2(1-315), EIF2S3 (GCD11), SUI3(2-333)
  Homologues of EIF4B = any of TIF3(1-611), NOP13
  eIF4F = complex of eIF4A subunits complex, Homologues of EIF4G1, CDC33
  eIF4A subunits complex = complex of EIF4A2 (TIF1), EIF4A1 (TIF1)
  Homologues of EIF4G1 = any of TIF4631, TIF4632
  Homologues of PABPC1 = any of PAB1, MIP6, PES4
  phospho-L13a associated wth the 3' UTR GAIT element of ceruloplasmin mRNA within the translation initiation complex = complex of phospho-RPL16A, 43S: Ceruloplasmin mRNA:eIF4F:eIF4B:eIF4H:PABP
PMID: 12588972, 14567916
Follows, from another pathway: Formation of translation initiation complexes yielding circularized Ceruloplasmin mRNA in a 'closed-loop' conformation

Participating genes (118): CDC33, CSN9, GCD11, HCR1, MIP6, NIP1, NOP13, PAB1, PES4, PRT1, RPG1, RPL10, RPL11A, RPL12A, RPL12B, RPL13B, RPL14B, RPL15A, RPL15B, RPL16A, RPL17A, RPL18A, RPL18B, RPL19A, RPL19B, RPL1A, RPL1B, RPL20A, RPL20B, RPL21A, RPL23A, RPL23B, RPL24A, RPL25, RPL26A, RPL26B, RPL27A, RPL28, RPL29, RPL2A, RPL2B, RPL3, RPL30, RPL31B, RPL32, RPL33A, RPL35A, RPL35B, RPL36B, RPL37A, RPL37B, RPL38, RPL39, RPL42A, RPL42B, RPL4A, RPL4B, RPL5, RPL6A, RPL6B, RPL7A, RPL8B, RPL9B, RPP0, RPP1A, RPP2B, RPS0A, RPS10B, RPS11A, RPS11B, RPS12, RPS13, RPS14B, RPS15, RPS16A, RPS16B, RPS17A, RPS17B, RPS18A, RPS18B, RPS19A, RPS19B, RPS1B, RPS2, RPS20, RPS21B, RPS22A, RPS23A, RPS23B, RPS24A, RPS24B, RPS25A, RPS25B, RPS26A, RPS27A, RPS27B, RPS28A, RPS28B, RPS29A, RPS3, RPS4A, RPS4B, RPS5, RPS6A, RPS6B, RPS7A, RPS8A, RPS8B, RPS9B, SUI2, SUI3, TIF1, TIF11, TIF3, TIF34, TIF35, TIF4631, TIF4632

These steps make up the pathway: L13a-mediated translational silencing of Ceruloplasmin expression
Reactome R-SCE-156827

Parent pathway: Eukaryotic Translation Initiation

PMID: 12588972, 9257859, 11533233, 14567916